DUMP biosynthesis in Puccinia coronata f. sp. avenae

Class: Pyrimidine metabolism. Proteins placed by automatic annotation (unreviewed entries).

Sub-pathway: dUMP from dCTP (dUTP route)
Step 2 of 2: dUTP diphosphatase (EC 3.6.1.23). Genes: PCANC_00099 (A0A2N5T264)
  dUTP + H2O = dUMP + diphosphate + H(+) [RHEA:10248]
